One subsystem of EMBL GEMs Roseovarius lutimaris DSM 28463, a genome-scale metabolic model of Roseovarius lutimaris DSM 28463: 13 reactions and 13 genes.
The model file names no subsystems; reactions are grouped by the subsystem or pathway that their identifiers have in BiGG, VMH, KEGG or MetaCyc, so a group may be only a fragment of its pathway.

- Sedoheptulose 1,7-bisphosphate <=> Dihydroxyacetone phosphate + D-Erythrose 4-phosphate in the cytosol. Sedoheptulose 1,7-bisphosphate D-glyceraldehyde-3-phosphate-lyase (EC 4.1.2.13), encoded by WP_092837952.1.
- Glyceraldehyde 3-phosphate + Sedoheptulose 7-phosphate <=> D-Erythrose 4-phosphate + D-Fructose 6-phosphate in the cytosol. Transaldolase (EC 2.2.1.2), encoded by WP_092837509.1.
- D-Erythrose 4-phosphate + D-Xylulose 5-phosphate <=> D-Fructose 6-phosphate + Glyceraldehyde 3-phosphate in the cytosol. Transketolase (EC 2.2.1.1), encoded by WP_092836643.1.
- Alpha-D-Ribose 5-phosphate + D-Xylulose 5-phosphate <=> Glyceraldehyde 3-phosphate + Sedoheptulose 7-phosphate in the cytosol. Transketolase (EC 2.2.1.1), encoded by WP_092836643.1.
- D-Glucose 6-phosphate + NADP+ <=> 6-phospho-D-glucono-1,5-lactone + H+ + NADPH in the cytosol. Glucose 6-phosphate dehydrogenase (EC 1.1.1.49), encoded by WP_092834003.1 or WP_092841126.1.
- 6-phospho-D-glucono-1,5-lactone + H2O => 6-Phospho-D-gluconate + H+ in the cytosol. 6-phosphogluconolactonase (EC 3.1.1.31), encoded by WP_092841127.1.
- 6-Phospho-D-gluconate => 2-Dehydro-3-deoxy-D-gluconate 6-phosphate + H2O in the cytosol. 6-phosphogluconate dehydratase (EC 4.2.1.12), encoded by WP_092834001.1.
- 2-Dehydro-3-deoxy-D-gluconate 6-phosphate => Glyceraldehyde 3-phosphate + Pyruvate in the cytosol. 2-dehydro-3-deoxy-phosphogluconate aldolase (EC 4.1.2.55), encoded by WP_092833999.1.
- 6-Phospho-D-gluconate + NADP+ => CO2 + NADPH + D-Ribulose 5-phosphate in the cytosol. Phosphogluconate dehydrogenase (EC 1.1.1.44), encoded by WP_092833236.1.
- D-Ribulose 5-phosphate <=> D-Xylulose 5-phosphate in the cytosol. Ribulose 5-phosphate 3-epimerase (EC 5.1.3.1), encoded by WP_092842120.1.
- Alpha-D-Ribose 5-phosphate <=> D-Ribulose 5-phosphate in the cytosol. Ribose-5-phosphate isomerase (EC 5.3.1.6), encoded by WP_092841631.1 or WP_092842185.1.
- D-Glucose 6-phosphate <=> Beta D glucose 6 phosphate in the cytosol. Glucose 6 phosphate isomerase (EC 5.3.1.9), encoded by WP_092833997.1.
- NADP+ + Beta D glucose 6 phosphate => 6-phospho-D-glucono-1,5-lactone + H+ + NADPH in the cytosol. Beta-D-Glucose-6-phosphate NADP+ 1-oxoreductase (EC 1.1.1.49), encoded by WP_092834003.1 or WP_092841126.1.

Subsystem: Pentose phosphate pathway